Purine synthesis in Eggerthella lenta DSM 11767
Subsystem of AGORA2 Eggerthella lenta DSM 11767, a genome-scale metabolic model of Eggerthella lenta DSM 11767, version 2.01. It holds 11 reactions and 20 genes.

reaction | equation | compartment | EC | gene rule | PMID
adenylsuccinate lyase | N6-(1,2-Dicarboxyethyl)-AMP ⇌ AMP + Fumarate | cytosol | 4.3.2.2 | (Eggerthella_lenta_DSM11767.CDS.1914_CDS or Eggerthella_lenta_DSM11767.CDS.1914) or (Eggerthella_lenta_DSM11767.CDS.1914_CDS or Eggerthella_lenta_DSM11767.CDS.1914) | -
adenylosuccinate lyase | (S)-2-[5-Amino-1-(5-phospho-D-ribosyl)imidazole-4-carboxamido]succinate ⇌ 5-Amino-1-(5-Phospho-D-ribosyl)imidazole-4-carboxamide + Fumarate | cytosol | 4.3.2.2 | (Eggerthella_lenta_DSM11767.CDS.1914_CDS or Eggerthella_lenta_DSM11767.CDS.1914) or (Eggerthella_lenta_DSM11767.CDS.1914_CDS or Eggerthella_lenta_DSM11767.CDS.1914) | -
Phosphoribosylaminoimidazolecarboxamide Formyltransferase | 10-Formyltetrahydrofolate + 5-Amino-1-(5-Phospho-D-ribosyl)imidazole-4-carboxamide ⇌ 5-Formamido-1-(5-phospho-D-ribosyl)imidazole-4-carboxamide + 5,6,7,8-Tetrahydrofolate | cytosol | 2.1.2.3 | (Eggerthella_lenta_DSM11767.CDS.2570 or Eggerthella_lenta_DSM11767.CDS.2570_CDS) and (Eggerthella_lenta_DSM11767.CDS.2570_CDS or Eggerthella_lenta_DSM11767.CDS.2570) | -
IMP Cyclohydrolase | H2O + IMP ⇌ 5-Formamido-1-(5-phospho-D-ribosyl)imidazole-4-carboxamide | cytosol | 2.1.2.3, 3.5.4.10 | (Eggerthella_lenta_DSM11767.CDS.2570_CDS or Eggerthella_lenta_DSM11767.CDS.2570) and (Eggerthella_lenta_DSM11767.CDS.2570 or Eggerthella_lenta_DSM11767.CDS.2570_CDS) | -
Glutamine Phosphoribosyldiphosphate Amidotransferase | L-glutamine + H2O + 5-Phospho-alpha-D-ribose 1-diphosphate → L-glutamate + Diphosphate + 5-Phospho-beta-D-ribosylamine | cytosol | 2.4.2.14 | Eggerthella_lenta_DSM11767.CDS.493_CDS or Eggerthella_lenta_DSM11767.CDS.493 or Eggerthella_lenta_DSM11767.CDS.2575 or Eggerthella_lenta_DSM11767.CDS.2575_CDS | -
phosphoribosylglycinamide synthetase | ATP + Glycine + 5-Phospho-beta-D-ribosylamine → ADP + N1-(5-Phospho-D-ribosyl)glycinamide + H+ + phosphate | cytosol | 6.3.4.13 | Eggerthella_lenta_DSM11767.CDS.302_CDS or Eggerthella_lenta_DSM11767.CDS.302 | -
phosphoribosylglycinamide formyltransferase, irreversible | 10-Formyltetrahydrofolate + N1-(5-Phospho-D-ribosyl)glycinamide → N2-Formyl-N1-(5-phospho-D-ribosyl)glycinamide + H+ + 5,6,7,8-Tetrahydrofolate | cytosol | 2.1.2.2 | (Eggerthella_lenta_DSM11767.CDS.2573_CDS or Eggerthella_lenta_DSM11767.CDS.2573) or (Eggerthella_lenta_DSM11767.CDS.2573_CDS or Eggerthella_lenta_DSM11767.CDS.2573) | -
Phosphoribosylformylglycinamidine Synthase | ATP + N2-Formyl-N1-(5-phospho-D-ribosyl)glycinamide + L-glutamine + H2O → ADP + 2-(Formamido)-N1-(5-phospho-D-ribosyl)acetamidine + L-glutamate + H+ + phosphate | cytosol | 6.3.5.3 | (Eggerthella_lenta_DSM11767.CDS.1922 or Eggerthella_lenta_DSM11767.CDS.1922_CDS) and (Eggerthella_lenta_DSM11767.CDS.1922_CDS or Eggerthella_lenta_DSM11767.CDS.1922) and unknown gene | -
phosphoribosylaminoimidazole synthase | ATP + 2-(Formamido)-N1-(5-phospho-D-ribosyl)acetamidine → ADP + 5-amino-1-(5-phospho-D-ribosyl)imidazole + 2 H+ + phosphate | cytosol | 6.3.3.1 | (Eggerthella_lenta_DSM11767.CDS.2574_CDS or Eggerthella_lenta_DSM11767.CDS.2574) or (Eggerthella_lenta_DSM11767.CDS.2574_CDS or Eggerthella_lenta_DSM11767.CDS.2574) | -
Phosphoribosylaminoimidazole carboxylase | 5-amino-1-(5-phospho-D-ribosyl)imidazole + ATP + Bicarbonate → 5-amino-1-(5-phospho-D-ribosyl)imidazole-4-carboxylate + ADP + H+ + phosphate | cytosol | 4.1.1.21 | unknown gene and (Eggerthella_lenta_DSM11767.CDS.273 or Eggerthella_lenta_DSM11767.CDS.273_CDS) | -
phosphoribosylaminoimidazolesuccinocarboxamide synthase | 5-amino-1-(5-phospho-D-ribosyl)imidazole-4-carboxylate + L-aspartate + ATP → (S)-2-[5-Amino-1-(5-phospho-D-ribosyl)imidazole-4-carboxamido]succinate + ADP + H+ + phosphate | cytosol | 6.3.2.6 | (Eggerthella_lenta_DSM11767.CDS.1919 or Eggerthella_lenta_DSM11767.CDS.1919_CDS) or (Eggerthella_lenta_DSM11767.CDS.2574 or Eggerthella_lenta_DSM11767.CDS.2574_CDS) | -

Genes: Eggerthella_lenta_DSM11767.CDS.1914_CDS, Eggerthella_lenta_DSM11767.CDS.1914, Eggerthella_lenta_DSM11767.CDS.2570, Eggerthella_lenta_DSM11767.CDS.2570_CDS, Eggerthella_lenta_DSM11767.CDS.273, Eggerthella_lenta_DSM11767.CDS.273_CDS, Eggerthella_lenta_DSM11767.CDS.2573_CDS, Eggerthella_lenta_DSM11767.CDS.2573, Eggerthella_lenta_DSM11767.CDS.493_CDS, Eggerthella_lenta_DSM11767.CDS.493, Eggerthella_lenta_DSM11767.CDS.2575, Eggerthella_lenta_DSM11767.CDS.2575_CDS, Eggerthella_lenta_DSM11767.CDS.302_CDS, Eggerthella_lenta_DSM11767.CDS.302, Eggerthella_lenta_DSM11767.CDS.2574_CDS, Eggerthella_lenta_DSM11767.CDS.2574, Eggerthella_lenta_DSM11767.CDS.1919, Eggerthella_lenta_DSM11767.CDS.1919_CDS, Eggerthella_lenta_DSM11767.CDS.1922, Eggerthella_lenta_DSM11767.CDS.1922_CDS